Organism: Zea mays NC358
Source: MaizeGDB_E2P2_NC358 E2P2 pathway table (computationally predicted pathway/genome database)

Steps:
1. L-trihomomethionine + 2 dioxygen + 2 reduced [NADPH-hemoprotein reductase] => 3 H2O + CO2 + 2 oxidized [NADPH-hemoprotein reductase] + (E)-6-(methylthio)hexanaldoxime (EC 1.14.14)
   no enzyme is linked to this step in the database
2. (E)-6-(methylthio)hexanaldoxime + dioxygen + a reduced [NADPH-hemoprotein reductase] => 1-aci-nitro-6-(methylsulfanyl)hexane + H2O + an oxidized [NADPH-hemoprotein reductase]
   no enzyme is linked to this step in the database
3. 1-aci-nitro-6-(methylsulfanyl)hexane + glutathione => (E)-1-(glutathion-S-yl)-N-hydroxy-ω-(methylsulfanyl)hexan-1-imine + H2O (spontaneous)
4. (E)-1-(glutathion-S-yl)-N-hydroxy-ω-(methylsulfanyl)hexan-1-imine + H2O => (E)-1-(L-cysteinylglycin-S-yl)-N-hydroxy-ω-(methylsulfanyl)hexan-1-imine + L-glutamate (EC 3.4.19.16)
   enzyme: glucosinolate gamma-glutamyl hydrolase, encoded by Zm00037ab053650, Zm00037ab099630, Zm00037ab208820, Zm00037ab219450
5. (E)-1-(L-cysteinylglycin-S-yl)-N-hydroxy-ω-(methylsulfanyl)hexan-1-imine + H2O => 6-(methylthio)hexyl-thiohydroximate + L-seryl-glycine (EC 4.4.1)
   no enzyme is linked to this step in the database
6. UDP-α-D-glucose + 6-(methylthio)hexyl-thiohydroximate => H+ + 5-(methylthio)pentyldesulfoglucosinolate + UDP (EC 2.4.1.195)
   no enzyme is linked to this step in the database
7. 5-(methylthio)pentyldesulfoglucosinolate + 3'-phosphoadenylyl-sulfate => adenosine 3',5'-bisphosphate + H+ + 5-(methylthio)pentyl-glucosinolate (EC 2.8.2)
   enzyme: enzyme, encoded by Zm00037ab053450
8. 5-(methylthio)pentyl-glucosinolate + dioxygen + NADPH + H+ => 5-(methylsulfinyl)pentyl-glucosinolate + H2O + NADP+ (EC 1.14.13.237)
   enzyme: aliphatic glucosinolate S-oxygenase, encoded by Zm00037ab000430, Zm00037ab023090, Zm00037ab302940, Zm00037ab302960
9. 5-(methylsulfinyl)pentyl-glucosinolate + dioxygen => 4-pentenylglucosinolate + methanesulfonate + H+ (EC 1.14.11)
   no enzyme is linked to this step in the database

Genes (9): Zm00037ab053650, Zm00037ab099630, Zm00037ab208820, Zm00037ab219450, Zm00037ab053450, Zm00037ab000430, Zm00037ab023090, Zm00037ab302940, Zm00037ab302960

Pathway name: glucosinolate biosynthesis from trihomomethionine

Identifier: PWYQT-4472
Pathway class: Glucosinolate Biosynthesis
Linked pathways: 7-(methylsulfanyl)-2-oxoheptanoate -> aliphatic glucosinolate biosynthesis, side chain elongation cycle
Evidence in the reference record: experimental
References: PMID 19483696, 20303821, 18799661

Summary (from the reference record of this pathway):
Glucosinolates are nitrogen and sulfur containing secondary metabolites found mainly in the order Capparales, which includes crop plants such as oilseed rape, and the model plant Arabidopsis of the Brassicaceae family. Glucosinolates play an important role in plant defense. They also give the typical sharp taste and odor to many members of the Brassicaceae family such as mustard. Glucosinolates are derived from amino acids including methionine, phenylalanine and tyrosine, or tryptophan and are grouped into aliphatic, aromatic, and indolic glucosinolates, respectively. Most of our knowledge on glucosinolate metabolism came from studies in Arabidopsis. Arabidopsis accumulates over 30 different glucosinolates, of which the majority are aliphatic glucosinolates derived from chain elongated methionine (range from homomethionine to hexahomomethionine) (compare aliphatic glucosinolate biosynthesis, side chain elongation cycle). The profile of these glucosinolates varies a lot among Arabidopsis ecotypes, a result of allelic variation of the genes involved in glucosinolate biosynthesis. The conversion of aldoxime to thiohydroximate in glucosinolate biosynthesis involves the incorporation of reduced sulfur. Cysteine was previously suggested to be the sulfur-donor. Recent evidence indicates, however, glutathione is more likely to be the sulfur-donating molecule [PMID 19483696].
